ABC transporters - Parabacteroides sp. CT06
KEGG pathway parc02010
Organism: Parabacteroides sp. CT06 (Prokaryotes > Bacteria > Bacteroidota > Parabacteroides)
Derived from the reference map by orthology, which does not show that the pathway is active here.
Class: Environmental Information Processing > Membrane transport

The ATP-binding cassette (ABC) transporters form one of the largest known protein families, and are widespread in bacteria, archaea, and eukaryotes. They couple ATP hydrolysis to active transport of a wide variety of substrates such as ions, sugars, lipids, sterols, peptides, proteins, and drugs. The structure of a prokaryotic ABC transporter usually consists of three components; typically two integral membrane proteins each having six transmembrane segments, two peripheral proteins that bind and hydrolyze ATP, and a periplasmic (or lipoprotein) substrate-binding protein. Many of the genes for the three components form operons as in fact observed in many bacterial and archaeal genomes. On the other hand, in a typical eukaryotic ABC transporter, the membrane spanning protein and the ATP-binding protein are fused, forming a multi-domain protein with the membrane-spanning domain (MSD) and the nucleotide-binding domain (NBD).

Interactions and regulation (reference wiring, genes placed by orthology)
Key: -> activation, -| inhibition, => induced expression, =| repressed expression, --- binding, -+- dissociation, ..> indirect effect, -/- lost interaction, ... state change.
Orthophosphate is linked to the complex of CI960_18330 [pstB] + pstA + pstC + CI960_19160 [pstS] (relation type not given)
Spermidine/Putrescine is linked to the complex of CI960_06405 [potA] + CI960_06410 [potB] + CI960_06415 [potC] + CI960_06420 [potD] (relation type not given)
Molybdate is linked to CI960_12545 [modF] (relation type not given)
Lipoprotein is linked to the complex of CI960_20645 [lolD] + CI960_22520 [lolC_E_F]/CI960_16555 [lolC_E_F] (relation type not given)
Lipopolysaccharide is linked to the complex of lptB + CI960_07785 [lptG] + CI960_00515 [lptF] (relation type not given)
Betaine/Choline/L-Proline is linked to the complex of CI960_03590 [proV] + CI960_03595 [proW] + CI960_03600 [proX] (relation type not given)
Phospholipid is linked to the complex of CI960_18220 [mlaF] + CI960_18215 [mlaE] + CI960_03105 [mlaD] (relation type not given)
Zinc cation is linked to the complex of CI960_21600 [znuC] + CI960_21995 [znuB] + CI960_21595 [znuA] (relation type not given)

Genes
CI960_12545: molybdenum ABC transporter ATP-binding protein [K05776]
CI960_06420: spermidine/putrescine ABC transporter [K11069]
CI960_06415: putrescine aminotransferase [K11070]
CI960_06410: spermidine/putrescine ABC transporter permease [K11071]
CI960_06405: polyamine ABC transporter ATP-binding protein [K11072; EC 7.6.2.11]
CI960_03600: glycine/betaine ABC transporter [K02002]
CI960_03595: glycine/betaine ABC transporter [K02001]
CI960_03590: glycine betaine/L-proline ABC transporter ATP-binding protein [K02000; EC 7.6.2.9]
CI960_03105: MCE family protein [K02067]
CI960_18215: ABC transporter permease [K02066]
CI960_18220: ABC transporter ATP-binding protein [K02065]
CI960_19160: phosphate ABC transporter substrate-binding protein [K02040]
pstC (CI960_18320): phosphate ABC transporter permease subunit PstC [K02037]
pstA (CI960_18325): phosphate ABC transporter, permease protein PstA [K02038]
CI960_18330: phosphate ABC transporter ATP-binding protein [K02036; EC 7.3.2.1]
CI960_21595: zinc ABC transporter substrate-binding protein [K09815]
CI960_21995: metal ABC transporter permease [K09816]
CI960_21600: ABC transporter ATP-binding protein [K09817; EC 7.2.2.20]
CI960_22520: ABC transporter permease [K09808]
CI960_16555: ABC transporter permease [K09808]
CI960_20645: ABC transporter ATP-binding protein [K09810; EC 7.6.2.-]
CI960_00515: YjgP/YjgQ family permease [K07091]
CI960_07785: YjgP/YjgQ family permease [K11720]
lptB (CI960_18205): ABC transporter ATP-binding protein [K06861; EC 7.5.2.5]
CI960_18260: cell division protein FtsX [K09811]
CI960_16530: phosphonate ABC transporter ATP-binding protein [K09812]
CI960_18350: ABC transporter ATP-binding protein [K11085; EC 7.5.2.6]
